Organism: Rattus norvegicus (translated from human by orthology)
Evidence: text mining, prediction, high-throughput screens or automatic expansion of pathway diagrams; not curated as such by hand

Text-mined or predicted regulation:
- A0A0G2JSI8 regulates transcription of [this gene product] [HTRIdb, RegNetwork, TRED, DoRothEA confidence D; PMID 20610535]
- Transcription factors without a cited paper, each regulates transcription of [this gene product]: A0A8I5ZMQ8, E2f4, Esr1, Foxa1, Gata2, Hnf4a, Mitf, Spi1 [PAZAR, DoRothEA confidence D]; A0A8I5ZY95, Egr1, Hoxb7 [RegNetwork, TRED, DoRothEA confidence D]; Nr2c2, Otx2 [ReMap, DoRothEA confidence D]

Target: Nudt6
Identifier: P70563
Protein name: Nudix hydrolase 6